A KEGG organism pathway
Organism: Treponema succinifaciens (Prokaryotes > Bacteria > Spirochaetota > Treponema)
Derived from the reference map by orthology, which does not show that the pathway is active here.

Reactions:
- UDP-N-acetyl-alpha-D-glucosamine => UDP-N-acetyl-3-(1-carboxyvinyl)-D-glucosamine. Phosphoenolpyruvate + UDP-N-acetyl-alpha-D-glucosamine <=> UDP-N-acetyl-3-(1-carboxyvinyl)-D-glucosamine + Orthophosphate (R00660, EC 2.5.1.7). Catalysed by UDP-N-acetylglucosamine 1-carboxyvinyltransferase: Tresu_0170.
- UDP-N-acetyl-3-(1-carboxyvinyl)-D-glucosamine => UDP-N-acetylmuramate. UDP-N-acetylmuramate + NAD+ <=> UDP-N-acetyl-3-(1-carboxyvinyl)-D-glucosamine + NADH + H+ (R03191, EC 1.3.1.98). Catalysed by UDP-N-acetylmuramate dehydrogenase: Tresu_2282.
- UDP-N-acetylmuramate => UDP-N-acetylmuramoyl-L-alanine. ATP + UDP-N-acetylmuramate + L-Alanine <=> ADP + Orthophosphate + UDP-N-acetylmuramoyl-L-alanine (R03193, EC 6.3.2.8). Catalysed by UDP-N-acetylmuramate--alanine ligase: Tresu_1282.
- UDP-N-acetylmuramoyl-L-alanine => UDP-N-acetylmuramoyl-L-alanyl-D-glutamate. ATP + UDP-N-acetylmuramoyl-L-alanine + D-Glutamate <=> ADP + Orthophosphate + UDP-N-acetylmuramoyl-L-alanyl-D-glutamate (R02783, EC 6.3.2.9). Catalysed by UDP-N-acetylmuramoylalanine--D-glutamate ligase: Tresu_0479.
- UDP-N-acetylmuramoyl-L-alanyl-gamma-D-glutamyl-L-lysine + D-Alanyl-D-alanine => UDPMurNAc(oyl-L-Ala-D-gamma-Glu-L-Lys-D-Ala-D-Ala). ATP + UDP-N-acetylmuramoyl-L-alanyl-gamma-D-glutamyl-L-lysine + D-Alanyl-D-alanine <=> ADP + Orthophosphate + UDPMurNAc(oyl-L-Ala-D-gamma-Glu-L-Lys-D-Ala-D-Ala) (R04573, EC 6.3.2.10). Catalysed by UDP-N-acetylmuramoyl-tripeptide--D-alanyl-D-alanine ligase: Tresu_1596.
- UDPMurNAc(oyl-L-Ala-D-gamma-Glu-L-Lys-D-Ala-D-Ala) + di-trans,poly-cis-Undecaprenyl phosphate => MurAc(oyl-L-Ala-D-gamma-Glu-L-Lys-D-Ala-D-Ala)-diphospho-undecaprenol. UDPMurNAc(oyl-L-Ala-D-gamma-Glu-L-Lys-D-Ala-D-Ala) + di-trans,poly-cis-Undecaprenyl phosphate <=> UMP + MurAc(oyl-L-Ala-D-gamma-Glu-L-Lys-D-Ala-D-Ala)-diphospho-undecaprenol (R05629, EC 2.7.8.13). Catalysed by phospho-N-acetylmuramoyl-pentapeptide-transferase: Tresu_2111.
- MurAc(oyl-L-Ala-D-gamma-Glu-L-Lys-D-Ala-D-Ala)-diphospho-undecaprenol => Undecaprenyl-diphospho-N-acetylmuramoyl-(N-acetylglucosamine)-L-alanyl-gamma-D-glutamyl-L-lysyl-D-alanyl-D-alanine. MurAc(oyl-L-Ala-D-gamma-Glu-L-Lys-D-Ala-D-Ala)-diphospho-undecaprenol + UDP-N-acetyl-alpha-D-glucosamine <=> Undecaprenyl-diphospho-N-acetylmuramoyl-(N-acetylglucosamine)-L-alanyl-gamma-D-glutamyl-L-lysyl-D-alanyl-D-alanine + UDP (R05662, EC 2.4.1.227). Catalysed by UDP-N-acetylglucosamine--N-acetylmuramyl-(pentapeptide) pyrophosphoryl-undecaprenol N-acetylglucosamine transferase: Tresu_1291.
- UDP-N-acetylmuramoyl-L-alanyl-D-glutamate => UDP-N-acetylmuramoyl-L-alanyl-gamma-D-glutamyl-meso-2,6-diaminopimelate. ATP + UDP-N-acetylmuramoyl-L-alanyl-D-glutamate + meso-2,6-Diaminoheptanedioate <=> ADP + Orthophosphate + UDP-N-acetylmuramoyl-L-alanyl-gamma-D-glutamyl-meso-2,6-diaminopimelate (R02788, EC 6.3.2.13). Catalysed by UDP-N-acetylmuramoyl-L-alanyl-D-glutamate--2,6-diaminopimelate ligase: Tresu_0477.
- UDP-N-acetylmuramoyl-L-alanyl-gamma-D-glutamyl-meso-2,6-diaminopimelate + D-Alanyl-D-alanine => UDP-N-acetylmuramoyl-L-alanyl-D-glutamyl-6-carboxy-L-lysyl-D-alanyl-D-alanine. ATP + UDP-N-acetylmuramoyl-L-alanyl-gamma-D-glutamyl-meso-2,6-diaminopimelate + D-Alanyl-D-alanine <=> ADP + Orthophosphate + UDP-N-acetylmuramoyl-L-alanyl-D-glutamyl-6-carboxy-L-lysyl-D-alanyl-D-alanine (R04617, EC 6.3.2.10). Catalysed by UDP-N-acetylmuramoyl-tripeptide--D-alanyl-D-alanine ligase: Tresu_1596.
- UDP-N-acetylmuramoyl-L-alanyl-D-glutamyl-6-carboxy-L-lysyl-D-alanyl-D-alanine + di-trans,poly-cis-Undecaprenyl phosphate => Undecaprenyl-diphospho-N-acetylmuramoyl-L-alanyl-D-glutamyl-meso-2,6-diaminopimeloyl-D-alanyl-D-alanine. UDP-N-acetylmuramoyl-L-alanyl-D-glutamyl-6-carboxy-L-lysyl-D-alanyl-D-alanine + di-trans,poly-cis-Undecaprenyl phosphate <=> UMP + Undecaprenyl-diphospho-N-acetylmuramoyl-L-alanyl-D-glutamyl-meso-2,6-diaminopimeloyl-D-alanyl-D-alanine (R05630, EC 2.7.8.13). Catalysed by phospho-N-acetylmuramoyl-pentapeptide-transferase: Tresu_2111.
- Undecaprenyl-diphospho-N-acetylmuramoyl-L-alanyl-D-glutamyl-meso-2,6-diaminopimeloyl-D-alanyl-D-alanine => Undecaprenyl-diphospho-N-acetylmuramoyl-(N-acetylglucosamine)-L-alanyl-D-glutamyl-meso-2,6-diaminopimeloyl-D-alanyl-D-alanine. Undecaprenyl-diphospho-N-acetylmuramoyl-L-alanyl-D-glutamyl-meso-2,6-diaminopimeloyl-D-alanyl-D-alanine + UDP-N-acetyl-alpha-D-glucosamine <=> Undecaprenyl-diphospho-N-acetylmuramoyl-(N-acetylglucosamine)-L-alanyl-D-glutamyl-meso-2,6-diaminopimeloyl-D-alanyl-D-alanine + UDP (R05032, EC 2.4.1.227). Catalysed by UDP-N-acetylglucosamine--N-acetylmuramyl-(pentapeptide) pyrophosphoryl-undecaprenol N-acetylglucosamine transferase: Tresu_1291.
- UDP-N-acetyl-3-(1-carboxyvinyl)-D-glucosamine => UDP-N-acetylmuramate. UDP-N-acetylmuramate + NADP+ <=> UDP-N-acetyl-3-(1-carboxyvinyl)-D-glucosamine + NADPH + H+ (R03192, EC 1.3.1.98). Catalysed by UDP-N-acetylmuramate dehydrogenase: Tresu_2282.
- D-Alanine <=> D-Alanyl-D-alanine. ATP + 2 D-Alanine <=> ADP + Orthophosphate + D-Alanyl-D-alanine (R01150, EC 6.3.2.4). Catalysed by D-alanine-D-alanine ligase: Tresu_0478.
- trans,trans-Farnesyl diphosphate => di-trans,poly-cis-Undecaprenyl diphosphate. trans,trans-Farnesyl diphosphate + 8 Isopentenyl diphosphate <=> di-trans,poly-cis-Undecaprenyl diphosphate + 8 Diphosphate (R06447, EC 2.5.1.31). Catalysed by undecaprenyl diphosphate synthase: Tresu_1205.
- di-trans,poly-cis-Undecaprenyl diphosphate => di-trans,poly-cis-Undecaprenyl phosphate. di-trans,poly-cis-Undecaprenyl diphosphate + H2O <=> di-trans,poly-cis-Undecaprenyl phosphate + Orthophosphate (R05627, EC 3.6.1.27). Catalysed by undecaprenyl-diphosphatase: Tresu_2290.

Other genes on the map:
- Tresu_1129: penicillin-binding protein, 1A family [K05366; EC 2.4.99.28, 3.4.16.4]
- Tresu_1595: cell cycle protein [K03588; EC 2.4.99.28]
- Tresu_1250: rod shape-determining protein RodA [K05837; EC 2.4.99.28]
- Tresu_1249: penicillin-binding protein 2 [K05515; EC 3.4.16.4]
- Tresu_0373: Peptidoglycan glycosyltransferase [K03587; EC 3.4.16.4]
- Tresu_0391: Serine-type D-Ala-D-Ala carboxypeptidase [K07258; EC 3.4.16.4]
- Tresu_0319: peptidase M15B and M15C DD-carboxypeptidase VanY/endolysin [K07260; EC 3.4.17.14]
- Tresu_0616: peptidase M15B and M15C DD-carboxypeptidase VanY/endolysin [K07260; EC 3.4.17.14]

Name of this pathway: Peptidoglycan biosynthesis - Treponema succinifaciens
KEGG pathway tsu00550
Class: Metabolism > Glycan biosynthesis and metabolism
